A KEGG organism pathway
Organism: Roseiflexus sp. RS-1 (Prokaryotes > Bacteria > Chloroflexota > Roseiflexus)
Genes are placed on KEGG's reference pathway by orthology. The organism may not use every step.

## Reactions
trans-Cinnamate => cis-3-(3-Carboxyethenyl)-3,5-cyclohexadiene-1,2-diol. trans-Cinnamate + Oxygen + NADH + H+ <=> cis-3-(3-Carboxyethenyl)-3,5-cyclohexadiene-1,2-diol + NAD+ (R06783, EC 1.14.12.19). Catalysed by 3-phenylpropionate/trans-cinnamate dioxygenase ferredoxin component: RoseRS_0716.
2-Hydroxy-2,4-pentadienoate => 4-Hydroxy-2-oxopentanoate. 2-Hydroxy-2,4-pentadienoate + H2O <=> 4-Hydroxy-2-oxopentanoate (R02601, EC 4.2.1.80). Catalysed by 2-keto-4-pentenoate hydratase: RoseRS_2578.
4-Hydroxy-2-oxopentanoate => Acetaldehyde. Acetaldehyde + Pyruvate <=> 4-Hydroxy-2-oxopentanoate (R00750, EC 4.1.3.39). Catalysed by 4-hydroxy 2-oxovalerate aldolase: RoseRS_2573.
Acetaldehyde <=> Acetyl-CoA. Acetaldehyde + CoA + NAD+ <=> Acetyl-CoA + NADH + H+ (R00228, EC 1.2.1.10). Catalysed by acetaldehyde dehydrogenase: RoseRS_2572.
Phenylpropanoate => cis-3-(Carboxy-ethyl)-3,5-cyclo-hexadiene-1,2-diol. Phenylpropanoate + Oxygen + NADH + H+ <=> cis-3-(Carboxy-ethyl)-3,5-cyclo-hexadiene-1,2-diol + NAD+ (R06782, EC 1.14.12.19). Catalysed by 3-phenylpropionate/trans-cinnamate dioxygenase ferredoxin component: RoseRS_0716.
Phenylpyruvate <=> L-Phenylalanine. L-Phenylalanine + 2-Oxoglutarate <=> Phenylpyruvate + L-Glutamate (R00694, EC 2.6.1.9). Catalysed by histidinol-phosphate aminotransferase: RoseRS_3872.
2-Phenylacetamide => Phenylacetic acid. 2-Phenylacetamide + H2O <=> Phenylacetic acid + Ammonia (R02540, EC 3.5.1.4). Catalysed by amidase: RoseRS_1254.
Phenethylamine <=> Phenylacetaldehyde. Phenethylamine + Oxygen + H2O <=> Phenylacetaldehyde + Ammonia + Hydrogen peroxide (R02613, EC 1.4.3.4). Catalysed by monoamine oxidase: RoseRS_2925, RoseRS_2594.

This pathway is Phenylalanine metabolism - Roseiflexus sp. RS-1.
KEGG pathway rrs00360
Class: Metabolism > Amino acid metabolism
